Gut microbiome atlas model msp_0834: Thiamine metabolism
Organism: unclassified Dialister (metagenomic species pangenome msp_0834)
7 reactions.
The model file names no subsystems; reactions are grouped by the subsystem or pathway that their identifiers have in BiGG, VMH, KEGG or MetaCyc, so a group may be only a fragment of its pathway.

1. ATP:4-amino-5-hydroxymethyl-2-methylpyrimidine 5-phosphotransferase (rxn02484), EC 2.7.1.49
   ATP + Toxopyrimidine => ADP + 4-Amino-5-phosphomethyl-2-methylpyrimidine  (cytosol)

2. ATP:4-amino-2-methyl-5-phosphomethylpyrimidine phosphotransferase (rxn03108), EC 2.7.4.7
   ATP + 4-Amino-5-phosphomethyl-2-methylpyrimidine <=> ADP + 4-Amino-2-methyl-5-diphosphomethylpyrimidine  (cytosol)

3. 2-Methyl-4-amino-5-hydroxymethylpyrimidine-diphosphate:4-methyl-5- (rxn02305), EC 2.5.1.3
   H+ + 4-Methyl-5--2-phosphoethyl-thiazole + 4-Amino-2-methyl-5-diphosphomethylpyrimidine <=> PPi + Thiamine phosphate  (cytosol)

4. ATP:thiamin-phosphate phosphotransferase (rxn00438), EC 2.7.4.16
   ATP + Thiamine phosphate <=> ADP + TPP  (cytosol)

5. Thiamin diphosphate phosphohydrolase (rxn00436), EC 3.6.1.15
   H2O + TPP => Phosphate + H+ + Thiamine phosphate  (cytosol)

6. thiamin phosphatase, extracellular (rxn01539), EC 3.1.3.-, 3.1.3.2
   H2O + Thiamine phosphate => Phosphate + H+ + Thiamin  (cytosol)

7. ATP:4-methyl-5-(2-hydroxyethyl)-thiazole 2-phosphotransferase (rxn03075), EC 2.7.1.50
   ATP + 4-Methyl-5--2-hydroxyethyl-thiazole => ADP + 4-Methyl-5--2-phosphoethyl-thiazole  (cytosol)